Lipid metabolism > phytosterol biosynthesis > plant sterol pathway > sterol delta14 reductase
Ceratophyllum demersum, MapMan bin assignment (PLAZA 5.0)

Identifier: 5.5.1.3
Parent bin: Lipid metabolism > phytosterol biosynthesis > plant sterol pathway

Genes assigned to this bin (1):
- CDE02G3234
